# Quorum sensing - Salinimonas marina
KEGG pathway smaa02024
Organism: Salinimonas marina (Prokaryotes > Bacteria > other Gammaproteobacteria > Salinimonas)
Derived from the reference map by orthology, which does not show that the pathway is active here.
Only part of this genome's gene assignments is listed here.
Class: Cellular Processes > Cellular community - prokaryotes

Interactions and regulation (reference wiring, genes placed by orthology)
* IT774_02855 [qseC] activates IT774_02860 [qseB] and IT774_11345 [glrR] by phosphorylation.
* IT774_11355 [glrK] activates IT774_11345 [glrR] by phosphorylation.

Genes
* ribA (IT774_00455): GTP cyclohydrolase II [K01497; EC 3.5.4.25]
* panP (IT774_01390): putative pyridoxal-dependent aspartate 1-decarboxylase [K01580; EC 4.1.1.15]
* IT774_11100: 3-deoxy-7-phosphoheptulonate synthase class II [K01626; EC 2.5.1.54]
* IT774_11395: 3-deoxy-7-phosphoheptulonate synthase [K01626; EC 2.5.1.54]
* IT774_10830: anthranilate synthase component 1 [K01657; EC 4.1.3.27]
* IT774_10835: aminodeoxychorismate/anthranilate synthase component II [K01658; EC 4.1.3.27]
* IT774_15250: aminodeoxychorismate/anthranilate synthase component II [K01658; EC 4.1.3.27]
* IT774_00165: AMP-binding protein [K01897; EC 6.2.1.3]
* fadD (IT774_05710): long-chain-fatty-acid--CoA ligase FadD [K01897; EC 6.2.1.3]
* IT774_06355: AMP-binding protein [K01897; EC 6.2.1.3]
* IT774_13440: ABC transporter substrate-binding protein [K01999]
* IT774_02965: extracellular solute-binding protein [K02055]
* secA (IT774_03590): preprotein translocase subunit SecA [K03070; EC 7.4.2.8]
* secB (IT774_15050): preprotein translocase subunit SecB [K03071]
* secE (IT774_01275): preprotein translocase subunit SecE [K03073]
* secG (IT774_08890): preprotein translocase subunit SecG [K03075]
* secY (IT774_01755): preprotein translocase subunit SecY [K03076]
* ftsY (IT774_01455): fused signal recognition particle receptor [K03110]
* yajC (IT774_04490): preprotein translocase subunit YajC [K03210]
* hfq (IT774_01100): host factor-I protein [K03666]
* IT774_02855: sensor histidine kinase N-terminal domain-containing protein [K07645; EC 2.7.13.3]
* IT774_02860: response regulator transcription factor [K07666]
* IT774_11355: HAMP domain-containing histidine kinase [K07711; EC 2.7.13.3]
* IT774_11345: sigma 54-interacting transcriptional regulator [K07715]
* ribD (IT774_05300): bifunctional diaminohydroxyphosphoribosylaminopyrimidine deaminase/5-amino-6-(5-phosphoribosylamino)uracil reductase RibD [K11752; EC 3.5.4.26, 1.1.1.193]
